Organism: Methylosinus trichosporium OB3b. Proteins placed by automatic annotation (unreviewed entries).

Member: 3-deoxy-8-phosphooctulonate synthase (EC 2.5.1.55). Genes: kdsA (CQW49_11725, A0A2D2D5V7)
  D-arabinose 5-phosphate + phosphoenolpyruvate + H2O = 3-deoxy-alpha-D-manno-2-octulosonate-8-phosphate + phosphate [RHEA:14053]

Pathway: lipopolysaccharide biosynthesis (bacterial outer membrane biogenesis) in Methylosinus trichosporium OB3b.
